superpathway of ammonia assimilation (plants)

Organism: Corchorus capsularis
Source: CcapsularisCyc enzyme list, placed on PMN pathways by enzyme name (computationally predicted pathway/genome database)

Reactions in order:
[ammonia assimilation cycle II]
1. ammonium + L-glutamate + ATP => H+ + L-glutamine + ADP + phosphate (EC 6.3.1.2; GLUTAMINESYN-RXN)
   enzyme: glutamine synthetase, encoded by CCACVL1_12176, CCACVL1_31074, CCACVL1_01942, CCACVL1_24387, CCACVL1_07641, CCACVL1_27426
2. 2-oxoglutarate + L-glutamine + 2 reduced ferredoxin [iron-sulfur] cluster + 2 H+ => 2 L-glutamate + 2 oxidized ferredoxin [iron-sulfur] cluster (EC 1.4.7.1; GLUTAMATE-SYNTHASE-FERREDOXIN-RXN)
   enzyme: glutamate dehydrogenase (ferredoxin), encoded by CCACVL1_04477
[L-glutamate biosynthesis IV]
3. L-glutamine + 2-oxoglutarate + NADH + H+ => 2 L-glutamate + NAD+ (EC 1.4.1.14; GLUTAMATE-SYNTHASE-NADH-RXN)
   enzyme: glutamate synthase, encoded by CCACVL1_08410

Genes (8): CCACVL1_12176, CCACVL1_31074, CCACVL1_01942, CCACVL1_24387, CCACVL1_07641, CCACVL1_27426, CCACVL1_04477, CCACVL1_08410

Identifier: PWY-3282
Synonyms: GS/GOGAT pathway
Pathway class: Ammonia Assimilation
Sub-pathways: ammonia assimilation cycle II; ammonia assimilation cycle I
Evidence in the reference record: curator inference

Summary (from the reference record of this pathway):
The primary nitrogen assimilation routes in photosynthetic eukaryotes and prokaryotes are nitrogen fixation, nitrate assimilation, and ammonia assimilation. Ammonia is liberated by photorespiration, protein and amino acid metabolism, and the breakdown of nitrogen transport compounds. The rate of ammonia generation during photorespiration is about 10 times the rate of nitrate assimilation. The ammonia released from photorespiration is immediately re-assimilated via the ammonia assimilation cycle. The net result of this cycle is the conversion of one molecule of ammonia to one molecule of glutamate at the expense of one ATP molecule. The pathway includes two steps catalyzed by glutamine synthetase (GS) and glutamate synthase (also known as glutamine oxoglutarate aminotansferase or GOGAT), and thus is often referred to as the GS/GOGAT pathway. Two types of GOGAT are known in photosynthetic organisms - NADH-dependent, and ferredoxin-dependent. NADH-GOGAT is found in the nucleus of vascular plants, fungi, and diatoms. The ferredoxin-dependent enzyme is only found in Cyanobacteria and photosynthetic eukaryotes. Plants possess both enzymes. An NADPH-dependent version of GOGAT is found in non-photosynthetic bacteria and archaea (see ammonia assimilation cycle III).
